Organism: Danio rerio

Receptors in cell-cell communication lists:
1. abca1a: listed by ConnectomeDB2025; inferred from the human pair; PMID 14559902

Ligand: pltp